Organism: Homo sapiens
Evidence: text mining, prediction, high-throughput screens or automatic expansion of pathway diagrams; not curated as such by hand

Text-mined or predicted regulation:
- SRC (Proto-oncogene tyrosine-protein kinase Src) acts on [this gene product] [REACH, Sparser; PMID 15866726, 18255058, 28462395]
- CALM1 (Calmodulin-1) acts on [this gene product] [REACH; PMID 21236315]
- CALM3 (Calmodulin-3) acts on [this gene product] [REACH; PMID 21236315]
- E2F4 (Transcription factor E2F4) regulates transcription of [this gene product] [HTRIdb, PAZAR, DoRothEA confidence D; PMID 17531812]
- TP53 (Cellular tumor antigen p53) induces transcription of [this gene product] [ExTRI, PAZAR, DoRothEA confidence D; PMID 15225611]
- Transcription factors without a cited paper, each regulates transcription of [this gene product]: ATF1, E2F7, FOSL2, FOXM1, MYBL2, SMAD3, TGIF2 [ReMap, DoRothEA confidence D]; CEBPA, CTCF, E2F1, EGR1, ESR1, ETS1, FOS, FOXA1, GATA2, GATA3, HNF4A, MITF, PRDM14, STAT1, TAL1, TFAP2C, VDR, ZNF263 [PAZAR, DoRothEA confidence D]; GATA1, TAF1, TBP [ENCODE-proximal]; TFDP1 [ARACNe-GTEx, ReMap, DoRothEA confidence C]
- Phosphorylation at Thr29 by MYLK [REACH; PMID 8806714]
- Phosphorylation at Tyr100 by SRC [REACH, Sparser; PMID 15866726, 18255058, 28462395]; JAK2 [REACH; PMID 19341767]; CALM3 [REACH; PMID 21236315]; [this gene product] [REACH; PMID 21236315]; CALM1 [REACH; PMID 21236315]
- Phosphorylation at Tyr139 by EGFR [Sparser; PMID 15866726]; JAK2 [REACH; PMID 19341767]; SRC [Sparser; PMID 15866726]

Target: CALM2
Identifier: P0DP24
Protein name: Calmodulin-2